Organism: Chlorocebus sabaeus
Source: Rat Genome Database Pathway Ontology annotations
Evidence codes: ISO sequence orthology

Genes annotated directly (1):
- SPP1 (secreted phosphoprotein 1): ISO PMID:15954903

Further genes annotated to more specific terms (94):
AARS1, AARS2, ACACA, ACAT1, ACOT12, ACOX2, ACSS2, ACYP1, AGXT, AKR1C4, AKR1D1, ALDH2, AMACR, AQP1, AQP2, AQP3, ATP1A1, ATP1A2, ATP1A3, ATP1A4, ATP1B1, ATP1B2, ATP1B3, ATP1B4, BAAT,
BPGM, CH25H, CLCNKA, CYP27A1, CYP39A1, CYP46A1, CYP7A1, CYP7B1, CYP8B1, DLAT, DLD, ENO1, FXYD2, G6PC1, GALM, GAPDH, GLO1, GPI, GPT, GRHPR, HAGH, HK2, HSD17B4, HSD3B7, ITGA8,
ITGB1, LDHAL6A, LDHD, LIPA, LOC103226928, LOC103230584, MDH1, ME1, ME2, NR3C2, PANK1, PC, PCK1, PDHA1, PDHB, PFKM, PGAM1, PGAM2, PKLR, SCNN1A, SCNN1B, SCNN1D, SCNN1G, SCP2, SLC12A1,
SLC12A3, SLC12A6, SLC14A2, SLC1A1, SLC22A2, SLC22A6, SLC27A5, SLC2A2, SLC38A4, SLC3A1, SLC3A2, SLC6A20, SLC7A5, SLC7A6, SLC7A7, SLC7A8, SLC7A9, SOAT2, TPI1

Pathway: kidney disease pathway
The congenital and acquired diseases affecting the kidney.
Identifier: PW:0000300
Synonyms: nephropathy pathway
Parent terms: is a urologic disease pathway
Child terms with annotated genes: diabetic nephropathy pathway (1); kidney failure pathway (1); glomerulonephritis pathway (2); Zellweger syndrome pathway (17); hyperoxaluria pathway (26); iminoglycinuria pathway (34); Hartnup disease pathway (34); inborn error of renal tubular transport pathway (49)
